# Valine, leucine and isoleucine biosynthesis - Agrobacterium pusense CFBP5875
KEGG pathway rpus00290
Organism: Agrobacterium pusense CFBP5875 (Prokaryotes > Bacteria > Alphaproteobacteria > Agrobacterium)
Genes are placed on KEGG's reference pathway by orthology. The organism may not use every step.
Class: Metabolism > Amino acid metabolism

Valine/isoleucine biosynthesis, pyruvate => valine / 2-oxobutanoate => isoleucine (module M00019, complete in this genome)
(1) Pyruvate => (S)-2-Acetolactate. (S)-2-Acetolactate + CO2 <=> 2 Pyruvate (R00226, EC 2.2.1.6). Catalysed by acetolactate synthase I/II/III large subunit: CFBP5875_08640, CFBP5875_09050; acetolactate synthase I/III small subunit: ilvN (CFBP5875_08635).
(2) (S)-2-Acetolactate <=> 3-Hydroxy-3-methyl-2-oxobutanoic acid (R05071, EC 1.1.1.86). Catalysed by ketol-acid reductoisomerase: ilvC (CFBP5875_08555).
(3) 3-Hydroxy-3-methyl-2-oxobutanoic acid <=> (R)-2,3-Dihydroxy-3-methylbutanoate. (R)-2,3-Dihydroxy-3-methylbutanoate + NADP+ <=> 3-Hydroxy-3-methyl-2-oxobutanoic acid + NADPH + H+ (R04440, EC 1.1.1.86). Catalysed by ketol-acid reductoisomerase: ilvC.
- Alternative to steps 2-3: (S)-2-Acetolactate => (R)-2,3-Dihydroxy-3-methylbutanoate. (R)-2,3-Dihydroxy-3-methylbutanoate + NADP+ <=> (S)-2-Acetolactate + NADPH + H+ (R04439, EC 1.1.1.86). Catalysed by ketol-acid reductoisomerase: ilvC.
(4) (R)-2,3-Dihydroxy-3-methylbutanoate => 3-Methyl-2-oxobutanoic acid. (R)-2,3-Dihydroxy-3-methylbutanoate <=> 3-Methyl-2-oxobutanoic acid + H2O (R04441, EC 4.2.1.9). Catalysed by dihydroxy-acid dehydratase: ilvD (CFBP5875_08145).
(5) 3-Methyl-2-oxobutanoic acid => L-Valine. L-Valine + 2-Oxoglutarate <=> 3-Methyl-2-oxobutanoic acid + L-Glutamate (R01214, EC 2.6.1.42). Catalysed by branched-chain amino acid aminotransferase: CFBP5875_02925.
(6) New starting compound: 2-Oxobutanoate => (S)-2-Aceto-2-hydroxybutanoate. Pyruvate + 2-Oxobutanoate <=> (S)-2-Aceto-2-hydroxybutanoate + CO2 (R08648, EC 2.2.1.6). Catalysed by acetolactate synthase I/II/III large subunit: CFBP5875_08640, CFBP5875_09050; acetolactate synthase I/III small subunit: ilvN.
(7) (S)-2-Aceto-2-hydroxybutanoate <=> (R)-3-Hydroxy-3-methyl-2-oxopentanoate (R05069, EC 1.1.1.86). Catalysed by ketol-acid reductoisomerase: ilvC.
(8) (R)-3-Hydroxy-3-methyl-2-oxopentanoate <=> (R)-2,3-Dihydroxy-3-methylpentanoate. (R)-2,3-Dihydroxy-3-methylpentanoate + NADP+ <=> (R)-3-Hydroxy-3-methyl-2-oxopentanoate + NADPH + H+ (R05068, EC 1.1.1.86). Catalysed by ketol-acid reductoisomerase: ilvC.
(9) (R)-2,3-Dihydroxy-3-methylpentanoate => (S)-3-Methyl-2-oxopentanoic acid. (R)-2,3-Dihydroxy-3-methylpentanoate <=> (S)-3-Methyl-2-oxopentanoic acid + H2O (R05070, EC 4.2.1.9). Catalysed by dihydroxy-acid dehydratase: ilvD.
(10) (S)-3-Methyl-2-oxopentanoic acid => L-Isoleucine. L-Isoleucine + 2-Oxoglutarate <=> (S)-3-Methyl-2-oxopentanoic acid + L-Glutamate (R02199, EC 2.6.1.42). Catalysed by branched-chain amino acid aminotransferase: CFBP5875_02925.

Leucine biosynthesis, 2-oxoisovalerate => 2-oxoisocaproate (module M00432, complete in this genome)
(1) 3-Methyl-2-oxobutanoic acid + Acetyl-CoA => alpha-Isopropylmalate. alpha-Isopropylmalate + CoA <=> Acetyl-CoA + 3-Methyl-2-oxobutanoic acid + H2O (R01213, EC 2.3.3.13). Catalysed by 2-isopropylmalate synthase: leuA (CFBP5875_09720), leuA (CFBP5875_17870).
(2) alpha-Isopropylmalate <=> (2R,3S)-3-Isopropylmalate. alpha-Isopropylmalate <=> 2-Isopropylmaleate + H2O (R03968, EC 4.2.1.33). Catalysed by 3-isopropylmalate/(R)-2-methylmalate dehydratase large subunit: leuC (CFBP5875_11970); 3-isopropylmalate/(R)-2-methylmalate dehydratase small subunit: leuD (CFBP5875_12370). Then: (2R,3S)-3-Isopropylmalate <=> 2-Isopropylmaleate + H2O (R04001, EC 4.2.1.33). Catalysed by 3-isopropylmalate/(R)-2-methylmalate dehydratase large subunit: leuC; 3-isopropylmalate/(R)-2-methylmalate dehydratase small subunit: leuD.
(3) (2R,3S)-3-Isopropylmalate => 4-Methyl-2-oxopentanoate. (2R,3S)-3-Isopropylmalate + NAD+ <=> (2S)-2-Isopropyl-3-oxosuccinate + NADH + H+ (R04426, EC 1.1.1.85). Catalysed by 3-isopropylmalate dehydrogenase: leuB (CFBP5875_12375). Then: 4-Methyl-2-oxopentanoate + CO2 <=> (2S)-2-Isopropyl-3-oxosuccinate (R01652). Non-enzymatic.

Isoleucine biosynthesis, pyruvate => 2-oxobutanoate (module M00535, partly present)
(1) Pyruvate => (R)-2-Methylmalate. Reaction R07399. No gene is listed for this step.
(2) (R)-2-Methylmalate => 2-Methylmaleate. (R)-2-Methylmalate <=> 2-Methylmaleate + H2O (R03896, EC 4.2.1.35). Catalysed by 3-isopropylmalate/(R)-2-methylmalate dehydratase large subunit: leuC; 3-isopropylmalate/(R)-2-methylmalate dehydratase small subunit: leuD.
(3) 2-Methylmaleate => D-erythro-3-Methylmalate. 2-Methylmaleate + H2O <=> D-erythro-3-Methylmalate (R03898, EC 4.2.1.35). Catalysed by 3-isopropylmalate/(R)-2-methylmalate dehydratase large subunit: leuC; 3-isopropylmalate/(R)-2-methylmalate dehydratase small subunit: leuD.
(4) D-erythro-3-Methylmalate => 2-Oxobutanoate. 2-Oxobutanoate + CO2 + NADH + H+ <=> D-erythro-3-Methylmalate + NAD+ (R00994, EC 1.1.1.85). Catalysed by 3-isopropylmalate dehydrogenase: leuB.

Further reactions
- L-Threonine => 2-Oxobutanoate. L-Threonine <=> 2-Oxobutanoate + Ammonia (R00996, EC 4.3.1.19). Catalysed by threonine dehydratase: ilvA (CFBP5875_04940), CFBP5875_12090, eutB (CFBP5875_19360).
- L-Leucine <=> 4-Methyl-2-oxopentanoate. L-Leucine + 2-Oxoglutarate <=> 4-Methyl-2-oxopentanoate + L-Glutamate (R01090, EC 2.6.1.42). Catalysed by branched-chain amino acid aminotransferase: CFBP5875_02925.

Modules complete in this genome
- Valine/isoleucine biosynthesis, pyruvate => valine / 2-oxobutanoate => isoleucine (M00019)
- Isoleucine biosynthesis, threonine => 2-oxobutanoate => isoleucine (M00570)
- Leucine biosynthesis, 2-oxoisovalerate => 2-oxoisocaproate (M00432)
